Riboflavin biosynthesis in Rhodovulum bhavnagarense

Class: Cofactor biosynthesis. Proteins placed by automatic annotation (unreviewed entries).

Sub-pathway: 2-hydroxy-3-oxobutyl phosphate from D-ribulose 5-phosphate
Step 1 of 1: 3,4-dihydroxy-2-butanone-4-phosphate synthase (EC 4.1.99.12). Genes: ribB (EV663_101183, A0A4R2RIR7)
  D-ribulose 5-phosphate = (2S)-2-hydroxy-3-oxobutyl phosphate + formate + H(+) [RHEA:18457]

Sub-pathway: 5-amino-6-(D-ribitylamino)uracil from GTP
Step 1 of 4: GTP cyclohydrolase II (EC 3.5.4.25). Genes: ribA (EV663_10459, A0A4R2RGB8)
  GTP + 4 H2O = 2,5-diamino-6-hydroxy-4-(5-phosphoribosylamino)-pyrimidine + formate + 2 phosphate + 3 H(+) [RHEA:23704]
Step 2 of 4: diaminohydroxyphosphoribosylaminopyrimidine deaminase (EC 3.5.4.26); 5-amino-6-(5-phosphoribosylamino)uracil reductase (EC 1.1.1.193). Genes: EV663_101178 (A0A4R2RJJ1)
  2,5-diamino-6-hydroxy-4-(5-phosphoribosylamino)-pyrimidine + H2O + H(+) = 5-amino-6-(5-phospho-D-ribosylamino)uracil + NH4(+) [RHEA:21868]
  5-amino-6-(5-phospho-D-ribitylamino)uracil + NADP(+) = 5-amino-6-(5-phospho-D-ribosylamino)uracil + NADPH + H(+) [RHEA:17845]

Sub-pathway: riboflavin from 2-hydroxy-3-oxobutyl phosphate and 5-amino-6-(D-ribitylamino)uracil
Step 1 of 2: 6,7-dimethyl-8-ribityllumazine synthase (EC 2.5.1.78). Genes: ribH (EV663_101184, A0A4R2RJ82)
  (2S)-2-hydroxy-3-oxobutyl phosphate + 5-amino-6-(D-ribitylamino)uracil = 6,7-dimethyl-8-(1-D-ribityl)lumazine + phosphate + 2 H2O + H(+) [RHEA:26152]
